Organism: Xiphorhynchus elegans. Proteins placed by automatic annotation (unreviewed entries).

Member: [heparan sulfate]-glucosamine N-sulfotransferase (EC 2.8.2.8). Genes: Ndst1 (XIPELE_R06066, A0A7L3P136)
  alpha-D-glucosaminyl-[heparan sulfate](n) + 3'-phosphoadenylyl sulfate = N-sulfo-alpha-D-glucosaminyl-[heparan sulfate](n) + adenosine 3',5'-bisphosphate + 2 H(+) [RHEA:21980]
Member: protein xylosyltransferase (EC 2.4.2.26). Genes: Xylt2 (XIPELE_R04375, A0A7L3NVK3), Xylt1 (XIPELE_R12220, A0A7L3PD52)
  L-seryl-[protein] + UDP-alpha-D-xylose = 3-O-(beta-D-xylosyl)-L-seryl-[protein] + UDP + H(+) [RHEA:50192]
Other members. Genes: Ndst3 (XIPELE_R11407, A0A7L3PIV7), Ndst2 (XIPELE_R04709, A0A7L3PKB8), Ndst4 (XIPELE_R03241, A0A7L3PM36)

Pathway: heparan sulfate biosynthesis (glycan metabolism) in Xiphorhynchus elegans.
